Organism: Saccharum spontaneum
Source: WildsugarcaneCyc enzyme list, placed on PMN pathways by enzyme name (computationally predicted pathway/genome database)

Steps:
1. uridine + H2O => D-ribofuranose + uracil (EC 3.2.2.3)
   enzyme: uridine nucleosidase, encoded by SSPON.06G0004230-1A, SSPON.06G0004230-2D
   follows step 3
2. 5-phospho-α-D-ribose 1-diphosphate + uracil => diphosphate + UMP (EC 2.4.2.9)
   enzyme: uracil phosphoribosyltransferase, encoded by SSPON.04G0021210-2D, SSPON.02G0010890-1A, SSPON.07G0006570-1A, SSPON.02G0032520-1A, SSPON.07G0006570-1T, SSPON.07G0006570-2C, SSPON.02G0010890-2B, SSPON.02G0010890-2P, SSPON.02G0010890-1P, SSPON.07G0006570-3D, SSPON.02G0010890-3P, SSPON.02G0032520-2B, SSPON.06G0022520-1B, SSPON.02G0010890-3C, SSPON.06G0022520-2C, SSPON.02G0010890-4D, SSPON.04G0021210-1A, SSPON.02G0032520-3D
3. UMP + H2O => uridine + phosphate (EC 3.1.3.5)
   no enzyme is linked to this step in the database
   follows step 4
4. uridine + GTP => H+ + UMP + GDP (EC 2.7.1.48)
   no enzyme is linked to this step in the database

Genes (20): SSPON.06G0004230-1A, SSPON.06G0004230-2D, SSPON.04G0021210-2D, SSPON.02G0010890-1A, SSPON.07G0006570-1A, SSPON.02G0032520-1A, SSPON.07G0006570-1T, SSPON.07G0006570-2C, SSPON.02G0010890-2B, SSPON.02G0010890-2P, SSPON.02G0010890-1P, SSPON.07G0006570-3D, SSPON.02G0010890-3P, SSPON.02G0032520-2B, SSPON.06G0022520-1B, SSPON.02G0010890-3C, SSPON.06G0022520-2C, SSPON.02G0010890-4D, SSPON.04G0021210-1A, SSPON.02G0032520-3D

This is the pathway pyrimidine salvage pathway

Identifier: PWYQT-4445
Pathway class: Pyrimidine Nucleotide Biosynthesis
Linked pathways: 5-phospho-α-D-ribose 1-diphosphate -> PRPP biosynthesis; UMP -> UMP biosynthesis I

Summary (from the reference record of this pathway):
General background: Pyrimidine nucleotide are essential compounds required in a plethora of metabolic events that ensure normal growth, development and reproduction of plants [PMID 16669783]. As true for the nucleotides fabricated in the superpathway of purine nucleotides de novo biosynthesis I pyrimidines are produced in a energy consuming biosynthetic pathway (see UMP biosynthesis), hence plants have developed ways to recycle nucleosides and components in metabolic low-cost pathways such as in the pyrimidine salvage pathway (this pathway). It appears that a tight correlation exists in plants which connects pyrimidine de novo biosynthesis and salvage pathway in a coordinately regulated manner [PMID 15820655]. When cells are at rest the demand for nucleotides can be generally satisfied by reusing preformed nucleosides and bases through the corresponding salvage pathways. It has also been reported that in time of high requisition such as germination, pollen tube growth, flowering, and seed set the salvage pathway appears to be the preferred source for nucleotide production during the first few hours which only later on switches over to the de novo biosynthesis of pyrimidine nucleotides [PMID 14977572]. About the pathway: Uridine 5'-monophosphate (UMP) is the end product of the de novo biosynthesis. UMP can be recycled via two compounds involved in pyrimidine metabolism, i.e. the base uracil and the nucleoside uridine. Uracil is the only base that can be directly reused whereas pyrimidine nucleosides such as uridine and cytidine are restored to their corresponding nucleotides UMP and CMP, respectively [PMID 5075284]. The only enzyme that has been functionally characterized in the Arabidopsis pathway is the bi-functional uridine kinase/ uracil phosphoribosyltransferase (AtUK/UPRT1). The uridine kinase activity was found in the N-terminal region of the gene whereas the uracil phosphoribosyltransferase activity was located in the C-terminal region. The molecular function of UK, i.e. catalyzing the formation of uridine 5'-monophosphate (UMP) from uridine and adenine 5'-triphosphate (ATP) and UPRT, i.e. catalyzing the formation of UMP from uracil and phosphoribosyl-α-1-pyrophosphate (PRPP), respectively was confirmed in mutants and double mutants of E. coli [PMID 17143579]. It has been shown that certain enzymes involved in salvage pathways e.g. uracil phosphoribosyltransferase (UPRT) exist in small gene families in plants with the isoforms being differentially expressed either in the cytosol or plastids [PMID 15806101] [PMID 14593172]. The two other enzymes of the Arabidopsis pyrimidine salvage pathway, i.e. the pyrimidin specific 5'-nucleotidase (EC 3.1.3.5) and the uridine nucleosidase (EC 3.2.2.3) have not yet been cloned and remain to be characterized.
